Organism: [Bacillus] selenitireducens MLS10. Proteins placed by automatic annotation (unreviewed entries).

Member: coproporphyrinogen III oxidase (coproporphyrin-forming) (EC 1.3.3.15). Genes: Bsel_2477 (D6XX02)
  coproporphyrinogen III + 3 O2 = coproporphyrin III + 3 H2O2 [RHEA:43436]
Member: coproporphyrin ferrochelatase (EC 4.99.1.9). Genes: cpfC (Bsel_2478, D6XX03)
  Fe-coproporphyrin III + 2 H(+) = coproporphyrin III + Fe(2+) [RHEA:49572]

Pathway: protoheme biosynthesis (porphyrin-containing compound metabolism) in [Bacillus] selenitireducens MLS10.
